Organism: Candidatus Pseudoramibacter fermentans. Proteins placed by automatic annotation (unreviewed entries).

Sub-pathway: sn-glycerol 3-phosphate from glycerol
Step 1 of 1: glycerol kinase (EC 2.7.1.30). Genes: glpK (FRC53_02380, A0A6L5GR13), glpK (FRC53_07685, A0A6L5GSP8)
  glycerol + ATP = sn-glycerol 3-phosphate + ADP + H(+) [RHEA:21644]

Pathway: glycerol degradation via glycerol kinase pathway (polyol metabolism) in Candidatus Pseudoramibacter fermentans.
